Organism: Chlamydomonas reinhardtii
Source: MapMan bin assignment (MapMan 3, JGI v5.5)

Genes assigned to this bin (1):
- CHLRE_07g315900v5 (uncharacterized protein)

Further genes annotated to more specific terms (13):
- CHLRE_01g055465v5 (uncharacterized protein)
- CHLRE_02g101200v5 (uncharacterized protein)
- CHLRE_02g141950v5 (uncharacterized protein)
- CHLRE_02g147800v5 (uncharacterized protein)
- CHLRE_03g171350v5 (uncharacterized protein)
- CHLRE_03g210961v5 (uncharacterized protein)
- CHLRE_10g444250v5 (uncharacterized protein)
- CHLRE_12g503950v5 (uncharacterized protein)
- CHLRE_12g522100v5 (uncharacterized protein)
- CHLRE_12g527050v5 (uncharacterized protein)
- CHLRE_16g683400v5 (uncharacterized protein)
- CHLRE_17g703200v5 (uncharacterized protein)
- CHLRE_17g718100v5 (uncharacterized protein)

MapMan bin: transport > misc;protein > targeting > secretory pathway
Parent bin: transport > misc;protein > targeting
Child terms with annotated genes: transport > misc;protein > targeting > secretory pathway > unspecified (8); transport > misc;protein > targeting > secretory pathway > unspecified;DNA (5)
